Pathway: Aminoacyl-tRNA biosynthesis - Mycoavidus sp. B2-EB
KEGG pathway myco00970
Organism: Mycoavidus sp. B2-EB (Prokaryotes > Bacteria > Betaproteobacteria > Mycoavidus)
Genes are placed on KEGG's reference pathway by orthology. The organism may not use every step.
Class: Genetic Information Processing > Translation

Reactions
L-Tyrosine => L-Tyrosyl-tRNA(Tyr). ATP + L-Tyrosine + tRNA(Tyr) <=> AMP + Diphosphate + L-Tyrosyl-tRNA(Tyr) (R02918, EC 6.1.1.1). Catalysed by tyrosyl-tRNA synthetase: tyrS (MPB2EB_1331).
L-Alanine => L-Alanyl-tRNA. ATP + L-Alanine + tRNA(Ala) <=> AMP + Diphosphate + L-Alanyl-tRNA (R03038, EC 6.1.1.7). Catalysed by alanyl-tRNA synthetase: alaS (MPB2EB_0151).
L-Arginine => L-Arginyl-tRNA(Arg). ATP + L-Arginine + tRNA(Arg) <=> AMP + Diphosphate + L-Arginyl-tRNA(Arg) (R03646, EC 6.1.1.19). Catalysed by arginyl-tRNA synthetase: argS (MPB2EB_1594).
L-Asparaginyl-tRNA(Asn) => L-Aspartyl-tRNA(Asn). L-Asparaginyl-tRNA(Asn) + L-Glutamate + Orthophosphate + ADP <=> L-Aspartyl-tRNA(Asn) + L-Glutamine + ATP + H2O (R04212, EC 6.3.5.6). Catalysed by aspartyl-tRNA(Asn)/glutamyl-tRNA(Gln) amidotransferase subunit A: MPB2EB_0636, gatA (MPB2EB_1633); aspartyl-tRNA(Asn)/glutamyl-tRNA(Gln) amidotransferase subunit B: gatB (MPB2EB_1634); aspartyl-tRNA(Asn)/glutamyl-tRNA(Gln) amidotransferase subunit C: gatC (MPB2EB_1632).
L-Cysteine => L-Cysteinyl-tRNA(Cys). ATP + L-Cysteine + tRNA(Cys) <=> AMP + Diphosphate + L-Cysteinyl-tRNA(Cys) (R03650, EC 6.1.1.16). Catalysed by cysteinyl-tRNA synthetase: cysS (MPB2EB_0881).
L-Glutamine => Glutaminyl-tRNA. ATP + L-Glutamine + tRNA(Gln) <=> AMP + Diphosphate + Glutaminyl-tRNA (R03652, EC 6.1.1.18). Catalysed by glutaminyl-tRNA synthetase: glnS (MPB2EB_0468).
Glutaminyl-tRNA => L-Glutamyl-tRNA(Gln). Glutaminyl-tRNA + L-Glutamate + Orthophosphate + ADP <=> L-Glutamyl-tRNA(Gln) + L-Glutamine + ATP + H2O (R03905, EC 6.3.5.7). Catalysed by aspartyl-tRNA(Asn)/glutamyl-tRNA(Gln) amidotransferase subunit A: MPB2EB_0636, gatA; aspartyl-tRNA(Asn)/glutamyl-tRNA(Gln) amidotransferase subunit B: gatB; aspartyl-tRNA(Asn)/glutamyl-tRNA(Gln) amidotransferase subunit C: gatC.
Glycine => Glycyl-tRNA(Gly). ATP + Glycine + tRNA(Gly) <=> AMP + Diphosphate + Glycyl-tRNA(Gly) (R03654, EC 6.1.1.14). Catalysed by glycyl-tRNA synthetase alpha chain: glyQ (MPB2EB_1313); glycyl-tRNA synthetase beta chain: glyS (MPB2EB_1314).
L-Histidine => L-Histidyl-tRNA(His). ATP + L-Histidine + tRNA(His) <=> AMP + Diphosphate + L-Histidyl-tRNA(His) (R03655, EC 6.1.1.21). Catalysed by histidyl-tRNA synthetase: hisS (MPB2EB_0577).
L-Isoleucine => L-Isoleucyl-tRNA(Ile). ATP + L-Isoleucine + tRNA(Ile) <=> AMP + Diphosphate + L-Isoleucyl-tRNA(Ile) (R03656, EC 6.1.1.5). Catalysed by isoleucyl-tRNA synthetase: ileS1 (MPB2EB_1409).
L-Leucine => L-Leucyl-tRNA. ATP + L-Leucine + tRNA(Leu) <=> AMP + Diphosphate + L-Leucyl-tRNA (R03657, EC 6.1.1.4). Catalysed by leucyl-tRNA synthetase: leuS (MPB2EB_1386).
L-Lysine => L-Lysyl-tRNA. ATP + L-Lysine + tRNA(Lys) <=> AMP + Diphosphate + L-Lysyl-tRNA (R03658, EC 6.1.1.6). Catalysed by lysyl-tRNA synthetase, class II: lysS (MPB2EB_1121).
L-Methionine => L-Methionyl-tRNA. ATP + L-Methionine + tRNA(Met) <=> AMP + Diphosphate + L-Methionyl-tRNA (R03659, EC 6.1.1.10). Catalysed by methionyl-tRNA synthetase: metG (MPB2EB_0768).
L-Methionyl-tRNA + 10-Formyltetrahydrofolate <=> Tetrahydrofolate + N-Formylmethionyl-tRNA (R03940, EC 2.1.2.9). Catalysed by methionyl-tRNA formyltransferase: MPB2EB_0377, fmt (MPB2EB_1662).
L-Phenylalanine => L-Phenylalanyl-tRNA(Phe). ATP + L-Phenylalanine + tRNA(Phe) <=> AMP + Diphosphate + L-Phenylalanyl-tRNA(Phe) (R03660, EC 6.1.1.20). Catalysed by phenylalanyl-tRNA synthetase alpha chain: pheS (MPB2EB_1181); phenylalanyl-tRNA synthetase beta chain: pheT (MPB2EB_1180).
L-Proline => L-Prolyl-tRNA(Pro). ATP + L-Proline + tRNA(Pro) <=> AMP + Diphosphate + L-Prolyl-tRNA(Pro) (R03661, EC 6.1.1.15). Catalysed by prolyl-tRNA synthetase: proS (MPB2EB_1296).
L-Serine => L-Seryl-tRNA(Ser). ATP + L-Serine + tRNA(Ser) <=> AMP + Diphosphate + L-Seryl-tRNA(Ser) (R03662, EC 6.1.1.11). Catalysed by seryl-tRNA synthetase: serS (MPB2EB_1128).
L-Threonine => L-Threonyl-tRNA(Thr). ATP + L-Threonine + tRNA(Thr) <=> AMP + Diphosphate + L-Threonyl-tRNA(Thr) (R03663, EC 6.1.1.3). Catalysed by threonyl-tRNA synthetase: thrS (MPB2EB_1185).
L-Tryptophan => L-Tryptophanyl-tRNA(Trp). ATP + L-Tryptophan + tRNA(Trp) <=> AMP + Diphosphate + L-Tryptophanyl-tRNA(Trp) (R03664, EC 6.1.1.2). Catalysed by tryptophanyl-tRNA synthetase: trpS (MPB2EB_0735).
L-Valine => L-Valyl-tRNA(Val). ATP + L-Valine + tRNA(Val) <=> AMP + Diphosphate + L-Valyl-tRNA(Val) (R03665, EC 6.1.1.9). Catalysed by valyl-tRNA synthetase: valS (MPB2EB_0154).
L-Aspartate => L-Aspartyl-tRNA(Asp). tRNA(Asp) + L-Aspartate + ATP <=> L-Aspartyl-tRNA(Asp) + Diphosphate + AMP (R05577, EC 6.1.1.12). Catalysed by aspartyl-tRNA synthetase: aspS (MPB2EB_0335).
L-Glutamate => L-Glutamyl-tRNA(Glu). tRNA(Glu) + L-Glutamate + ATP <=> L-Glutamyl-tRNA(Glu) + Diphosphate + AMP (R05578, EC 6.1.1.17). Catalysed by glutamyl-tRNA synthetase: gltX (MPB2EB_0719).
L-Serine => L-Seryl-tRNA(Sec). ATP + L-Serine + tRNA(Sec) <=> AMP + Diphosphate + L-Seryl-tRNA(Sec) (R08218, EC 6.1.1.11). Catalysed by seryl-tRNA synthetase: serS.
